A KEGG organism pathway
Organism: Garra rufa (doctor fish) (Eukaryotes > Animals > Fishes > Cypriniformes)
Derived from the reference map by orthology, which does not show that the pathway is active here.

[Interactions and regulation (reference wiring, genes placed by orthology)]
- dchs1a/dchs1b indirectly activates the complex of wwc1 + nf2b/nf2a + frmd6/141326171 [FRMD1].
- 141297350 [CSNK1E]/141297598 [CSNK1E] indirectly activates the complex of wwc1 + nf2b/nf2a + frmd6/141326171 [FRMD1].
- wwc1 indirectly activates sav1.
- ajuba/limd1a/wtip inhibits sav1 and lats1/lats2.
- lats1/lats2 inhibits yap1/wwtr1 by phosphorylation.
- yap1/wwtr1 binds tead3a group (tead3a, tead1b, 141301277 [TEAD], 141301684 [TEAD]).
- dchs1a/dchs1b indirectly activates the complex of wwc1 + nf2b/nf2a.
- 141297350 [CSNK1E]/141297598 [CSNK1E] indirectly activates the complex of wwc1 + nf2b/nf2a.
- wwc1 indirectly activates sav1.
- lats1/lats2 inhibits yap1 by phosphorylation.
- yap1 binds tead3a group.
- lats1/lats2 inhibits yap1.

[Genes]
- mob1bb (141292352): MOB kinase activator 1 [K06685]
- mob1ba (141335135): MOB kinase activator 1 [K06685]
- mob1a (141335474): MOB kinase activator 1 [K06685]
- lats1 (141283228): serine/threonine-protein kinase LATS1/2 [K08791; EC 2.7.11.1]
- lats2 (141340875): serine/threonine-protein kinase LATS1/2 [K08791; EC 2.7.11.1]
- 141297350: casein kinase I-like [K08960; EC 2.7.11.1]
- 141297598: casein kinase I-like [K08960; EC 2.7.11.1]
- tead3a (141291497): transcriptional enhancer factor [K09448]
- 141301277: transcriptional enhancer factor [K09448]
- 141301684: transcriptional enhancer factor [K09448]
- tead1b (141330881): transcriptional enhancer factor [K09448]
- rassf1 (141338589): Ras association domain-containing protein 1 [K09850]
- rassf2a (141287249): Ras association domain-containing protein 2/4 [K09851]
- rassf2b (141299569): Ras association domain-containing protein 2/4 [K09851]
- rassf4a (141325299): Ras association domain-containing protein 2/4 [K09851]
- rassf6 (141299433): Ras association domain-containing protein 6 [K09854]
- dchs1a (141285197): protocadherin-16/23 [K16507]
- dchs1b (141298954): protocadherin-16/23 [K16507]
- ajuba (141332122): LIM domain-containing protein [K16682]
- limd1a (141342230): LIM domain-containing protein [K16682]
- wtip (141346013): LIM domain-containing protein [K16682]
- nf2b (141291994): merlin [K16684]
- nf2a (141334669): merlin [K16684]
- wwc1 (141292601): protein KIBRA [K16685]
- sav1 (141291225): scaffold protein salvador [K16686]
- yap1 (141345674): transcriptional coactivator YAP1 [K16687]
- wwtr1 (141338420): WW domain-containing transcription regulator protein 1 [K16820]
- 141326171: FERM domain-containing protein 1 [K16821]
- frmd6 (141326181): FERM domain-containing protein 6 [K16822]

Name of this pathway: Hippo signaling pathway - multiple species - Garra rufa (doctor fish)
KEGG pathway grf04392
Class: Environmental Information Processing > Signal transduction
